One subsystem of EMBL GEMs Bacillus weihaiensis Alg07, a genome-scale metabolic model of Bacillus weihaiensis Alg07: 3 reactions and 4 genes.
The model file names no subsystems; reactions are grouped by the subsystem or pathway that their identifiers have in BiGG, VMH, KEGG or MetaCyc, so a group may be only a fragment of its pathway.

1. 2-oxoglutarate synthase (rev), EC 1.2.7.3
   2-Oxoglutarate + Coenzyme A + H+ + Oxidized ferredoxin → CO2 + Succinyl-CoA + Reduced ferredoxin  (cytosol)
   Genes: WP_072579972.1 and WP_072579973.1

2. Pyruvate carboxylase, EC 6.4.1.1
   ATP + Bicarbonate + Pyruvate → ADP + H+ + Oxaloacetate + Phosphate  (cytosol)
   Genes: WP_072579636.1

3. Pyruvate dehydrogenase (dihydrolipoamide dehydrogenase) reversible, EC 1.8.1.4
   Nicotinamide adenine dinucleotide + Dihydrolipoamide → H+ + Nicotinamide adenine dinucleotide - reduced + Lipoamide  (cytosol)
   Genes: WP_072580556.1

Subsystem: TCA cycle